Gluconeogenesis in Thermomonospora echinospora

Class: Carbohydrate biosynthesis. Proteins placed by automatic annotation (unreviewed entries).

Member: phosphoenolpyruvate carboxykinase (GTP) (EC 4.1.1.32). Genes: pckG (SAMN04489712_101401, A0A1H5SZI6)
  oxaloacetate + GTP = phosphoenolpyruvate + GDP + CO2 [RHEA:10388]
Member: fructose-bisphosphatase (EC 3.1.3.11). Genes: SAMN04489712_105304 (A0A1H6ABQ5)
  beta-D-fructose 1,6-bisphosphate + H2O = beta-D-fructose 6-phosphate + phosphate [RHEA:11064]
Member: triose-phosphate isomerase (EC 5.3.1.1). Genes: tpiA (SAMN04489712_10858, A0A1H6BVW8)
  D-glyceraldehyde 3-phosphate = dihydroxyacetone phosphate [RHEA:18585]
